IMP biosynthesis via de novo pathway in Pelagimonas varians

Class: Purine metabolism. Proteins placed by automatic annotation (unreviewed entries).

Sub-pathway: IMP from 5-formamido-1-(5-phospho-D-ribosyl)imidazole-4-carboxamide
Step 1 of 1: IMP cyclohydrolase (EC 3.5.4.10); phosphoribosylaminoimidazolecarboxamide formyltransferase (EC 2.1.2.3). Genes: purH (PEV8663_01081, A0A238K4T2)
  IMP + H2O = 5-formamido-1-(5-phospho-D-ribosyl)imidazole-4-carboxamide [RHEA:18445]
  (6R)-10-formyltetrahydrofolate + 5-amino-1-(5-phospho-beta-D-ribosyl)imidazole-4-carboxamide = 5-formamido-1-(5-phospho-D-ribosyl)imidazole-4-carboxamide + (6S)-5,6,7,8-tetrahydrofolate [RHEA:22192]

Sub-pathway: N(1)-(5-phospho-D-ribosyl)glycinamide from 5-phospho-alpha-D-ribose 1-diphosphate
Step 1 of 2: amidophosphoribosyltransferase (EC 2.4.2.14). Genes: purF (PEV8663_03712, A0A238KYX9)
  5-phospho-beta-D-ribosylamine + L-glutamate + diphosphate = 5-phospho-alpha-D-ribose 1-diphosphate + L-glutamine + H2O [RHEA:14905]
Step 2 of 2: phosphoribosylamine--glycine ligase (EC 6.3.4.13). Genes: purD (PEV8663_03442, A0A238KVW9)
  5-phospho-beta-D-ribosylamine + glycine + ATP = N(1)-(5-phospho-beta-D-ribosyl)glycinamide + ADP + phosphate + H(+) [RHEA:17453]

Sub-pathway: N(2)-formyl-N(1)-(5-phospho-D-ribosyl)glycinamide from N(1)-(5-phospho-D-ribosyl)glycinamide (10-formyl THF route)
Step 1 of 1: phosphoribosylglycinamide formyltransferase 1 (EC 2.1.2.2). Genes: purN (PEV8663_01358, A0A238K6Q7)
  N(1)-(5-phospho-beta-D-ribosyl)glycinamide + (6R)-10-formyltetrahydrofolate = N(2)-formyl-N(1)-(5-phospho-beta-D-ribosyl)glycinamide + (6S)-5,6,7,8-tetrahydrofolate + H(+) [RHEA:15053]

Sub-pathway: 5-amino-1-(5-phospho-D-ribosyl)imidazole from N(2)-formyl-N(1)-(5-phospho-D-ribosyl)glycinamide
Step 1 of 2: phosphoribosylformylglycinamidine synthase (EC 6.3.5.3). Genes: purS (PEV8663_00083, A0A238JQ50), purL (PEV8663_03685, A0A238KZD7)
  N(2)-formyl-N(1)-(5-phospho-beta-D-ribosyl)glycinamide + L-glutamine + ATP + H2O = 2-formamido-N(1)-(5-O-phospho-beta-D-ribosyl)acetamidine + L-glutamate + ADP + phosphate + H(+) [RHEA:17129]
Step 1 of 2: phosphoribosylformylglycinamidine synthase (EC 6.3.5.3); glutaminase (EC 3.5.1.2). Genes: purQ (PEV8663_00082, A0A238JPR5)
  N(2)-formyl-N(1)-(5-phospho-beta-D-ribosyl)glycinamide + L-glutamine + ATP + H2O = 2-formamido-N(1)-(5-O-phospho-beta-D-ribosyl)acetamidine + L-glutamate + ADP + phosphate + H(+) [RHEA:17129]
  L-glutamine + H2O = L-glutamate + NH4(+) [RHEA:15889]
Step 2 of 2: phosphoribosylformylglycinamidine cyclo-ligase (EC 6.3.3.1). Genes: purM (PEV8663_01359, A0A238K950)
  2-formamido-N(1)-(5-O-phospho-beta-D-ribosyl)acetamidine + ATP = 5-amino-1-(5-phospho-beta-D-ribosyl)imidazole + ADP + phosphate + H(+) [RHEA:23032]

Sub-pathway: 5-amino-1-(5-phospho-D-ribosyl)imidazole-4-carboxylate from 5-amino-1-(5-phospho-D-ribosyl)imidazole (N5-CAIR route)
Step 1 of 2: 5-(carboxyamino)imidazole ribonucleotide synthase (EC 6.3.4.18). Genes: purK (PEV8663_01886, A0A238KAB5)
  5-amino-1-(5-phospho-beta-D-ribosyl)imidazole + hydrogencarbonate + ATP = 5-carboxyamino-1-(5-phospho-D-ribosyl)imidazole + ADP + phosphate + 2 H(+) [RHEA:19317]
Step 2 of 2: 5-(carboxyamino)imidazole ribonucleotide mutase (EC 5.4.99.18). Genes: purE (PEV8663_01887, A0A238KAA1)
  5-carboxyamino-1-(5-phospho-D-ribosyl)imidazole + H(+) = 5-amino-1-(5-phospho-D-ribosyl)imidazole-4-carboxylate [RHEA:13193]

Sub-pathway: 5-amino-1-(5-phospho-D-ribosyl)imidazole-4-carboxamide from 5-amino-1-(5-phospho-D-ribosyl)imidazole-4-carboxylate
Step 1 of 2: phosphoribosylaminoimidazolesuccinocarboxamide synthase (EC 6.3.2.6). Genes: purC (PEV8663_00085, A0A238JQ56)
  5-amino-1-(5-phospho-D-ribosyl)imidazole-4-carboxylate + L-aspartate + ATP = (2S)-2-[5-amino-1-(5-phospho-beta-D-ribosyl)imidazole-4-carboxamido]succinate + ADP + phosphate + 2 H(+) [RHEA:22628]
Step 2 of 2: adenylosuccinate lyase (EC 4.3.2.2). Genes: purB (PEV8663_02127, A0A238KEA1)
  (2S)-2-[5-amino-1-(5-phospho-beta-D-ribosyl)imidazole-4-carboxamido]succinate = 5-amino-1-(5-phospho-beta-D-ribosyl)imidazole-4-carboxamide + fumarate [RHEA:23920]
  N(6)-(1,2-dicarboxyethyl)-AMP = fumarate + AMP [RHEA:16853]
